A KEGG organism pathway
Organism: Limnochorda pilosa (Prokaryotes > Bacteria > other Bacillota > Limnochorda)
Projected from a reference pathway through KEGG orthologs, so not all of it need apply to this organism.

## Interactions and regulation (reference wiring, genes placed by orthology)
Key: -> activation, -| inhibition, => induced expression, =| repressed expression, --- binding, -+- dissociation, ..> indirect effect, -/- lost interaction, ... state change.
Orthophosphate is linked to LIP_3188 [phoR] (relation type not given)
Nitrate/Nitrite is linked to LIP_0292 [narX] (relation type not given)
LIP_0292 [narX] -> LIP_1404 [narL] (phosphorylation)
L-Fucose is linked to LIP_0217 [fusK] (relation type not given)
LIP_2966 [csrA] => LIP_1208 [barA]
LIP_1208 [barA] -> LIP_2688 [uvrY] (phosphorylation)
Oxygen is linked to LIP_3133 [resE] (relation type not given)
the complex of LIP_2957 [cheA] + LIP_1148 [mcp] group (LIP_1148 [mcp], LIP_1276 [mcp], LIP_1302 [mcp], LIP_2365 [mcp], LIP_1487 [mcp], LIP_0700 [mcp]) + LIP_2958 [cheW] -> LIP_2956 [cheY]/LIP_0083 [cheY]; LIP_0086 [cheB] (phosphorylation)
LIP_0086 [cheB] -| LIP_1148 [mcp] group (demethylation)
LIP_0821 [cheR] -> LIP_1148 [mcp] group (methylation)
LIP_2971 [flgM] -| LIP_1675 [fliA]

## Genes
LIP_3188: histidine kinase [K07636; EC 2.7.13.3]
LIP_0916: alkaline phosphatase [K01077; EC 3.1.3.1]
LIP_0838: alkaline phosphatase [K01113; EC 3.1.3.1]
LIP_3040: phosphate ABC transporter substrate-binding protein [K02040]
LIP_3529: peptidase S1 [K04771; EC 3.4.21.107]
LIP_2381: flagellin [K02406]
LIP_1675: RNA polymerase sigma 70 [K02405]
LIP_1661: flagellar motor protein MotP [K02556]
LIP_2188: hypothetical protein [K07793]
LIP_0389: C4-dicarboxylate ABC transporter permease [K07793]
LIP_1306: C4-dicarboxylate ABC transporter permease [K07793]
LIP_0407: tripartite tricarboxylate transporter TctA [K07793]
LIP_1988: C4-dicarboxylate ABC transporter permease [K07793]
LIP_0505: transporter [K07793]
LIP_2189: hypothetical protein [K07794]
LIP_1307: hypothetical protein [K07794]
LIP_0406: tripartite tricarboxylate transporter TctB [K07794]
LIP_0506: tricarboxylic transport membrane protein [K07794]
LIP_0388: hypothetical protein [K07794]
LIP_0405: C4-dicarboxylate ABC transporter substrate-binding protein [K07795]
LIP_0387: hypothetical protein [K07795]
LIP_0507: ABC transporter substrate-binding protein [K07795]
LIP_1305: C4-dicarboxylate ABC transporter substrate-binding protein [K07795]
LIP_1989: bug family protein [K07795]
LIP_3133: histidine kinase [K07651; EC 2.7.13.3]
LIP_0103: cytochrome aa3 oxidase assembly protein [K02259; EC 1.17.99.9]
LIP_3407: transcriptional regulator [K07669]
LIP_0001: chromosomal replication initiator protein DnaA [K02313]
LIP_3541: VanW family protein [K18346]
LIP_0046: VanW family protein [K18346]
LIP_1592: chemotaxis protein CheY [K07699]
LIP_2584: chemotaxis protein CheY [K07699]
LIP_2762: hypothetical protein [K01644; EC 4.1.3.34]
LIP_0444: response regulator [K11692]
LIP_0701: accessory gene regulator B [K07813]
LIP_0292: hypothetical protein [K07673; EC 2.7.13.3]
LIP_1404: chemotaxis protein CheY [K07684]
LIP_0217: hypothetical protein [K20263; EC 2.7.13.3]
LIP_1208: histidine kinase [K07678; EC 2.7.13.3]
LIP_2688: MerR family transcriptional regulator [K07689]
LIP_2966: carbon storage regulator [K03563]
LIP_2978: histidine kinase [K07777; EC 2.7.13.3]
LIP_3540: nitrogen regulatory protein P-II 1 [K04751]
LIP_1265: glutamine synthetase [K01915; EC 6.3.1.2]
LIP_3537: glutamine synthetase [K01915; EC 6.3.1.2]
LIP_0032: short-chain fatty acid transporter [K02106]
LIP_0819: acetyl-CoA acetyltransferase [K00626; EC 2.3.1.9]
LIP_1922: hypothetical protein [K00626; EC 2.3.1.9]
LIP_2105: hypothetical protein [K03092]
LIP_0650: hydrogenase (NiFe) small subunit HydA [K06282; EC 1.12.99.6]
LIP_0649: hydrogenase 2 large subunit [K06281; EC 1.12.99.6]
LIP_0648: Hup-type Ni Fe-hydrogenase cytochrome b subunit [K03620]
LIP_0821: chemotaxis protein CheR [K00575; EC 2.1.1.80]
LIP_1148: hypothetical protein [K03406]
LIP_1276: methyl-accepting chemotaxis protein [K03406]
LIP_1302: hypothetical protein [K03406]
LIP_2365: hypothetical protein [K03406]
LIP_1487: hypothetical protein [K03406]
LIP_0700: hypothetical protein [K03406]
LIP_2958: chemotaxis protein CheW [K03408]
LIP_2957: chemotaxis protein CheA [K03407; EC 2.7.13.3]
LIP_2956: chemotaxis protein CheY [K03413]
LIP_0083: chemotaxis protein CheY [K03413]
LIP_0086: chemotaxis protein [K03412; EC 3.1.1.61, 3.5.1.44]
LIP_0263: C4-dicarboxylate ABC transporter permease [K11690]
LIP_2079: C4-dicarboxylate ABC transporter permease [K11690]
LIP_2096: membrane protein [K11690]
LIP_0783: cAMP-binding protein [K10914]
LIP_1104: Crp/Fnr family transcriptional regulator [K10914]
LIP_3347: Crp/Fnr family transcriptional regulator [K10914]
LIP_0618: cytochrome BD ubiquinol oxidase subunit I [K00425; EC 7.1.1.7]
LIP_0617: cytochrome BD ubiquinol oxidase subunit II [K00426; EC 7.1.1.7]
LIP_2377: UDP-N-acetylglucosamine 2-epimerase [K01791; EC 5.1.3.14]
LIP_0794: UDP-N-acetylglucosamine 2-epimerase [K01791; EC 5.1.3.14]
LIP_2120: glycoside hydrolase family 5 [K01179; EC 3.2.1.4]
LIP_2971: anti-sigma-28 factor FlgM [K02398]

Name of this pathway: Two-component system - Limnochorda pilosa
KEGG pathway lpil02020
Class: Environmental Information Processing > Signal transduction
